Organism: Spirodela polyrhiza
Source: MapMan bin assignment (MapMan store resource 545)

Genes assigned to this bin (3):
- spipo1g0050000
- spipo8g0029800
- spipo11g0048200

MapMan bin: RNA processing > RNA export > TREX/THO ribonucleoparticle (RNP) trafficking complex > regulatory protein (ZC11A) of mRNA export
Identifier: 16.3.2.6
Parent bin: RNA processing > RNA export > TREX/THO ribonucleoparticle (RNP) trafficking complex
